Pathway: Quorum sensing - Anaeromyxobacter sp. Fw109-5
KEGG pathway afw02024
Organism: Anaeromyxobacter sp. Fw109-5 (Prokaryotes > Bacteria > Myxococcota > Anaeromyxobacter)
Genes are placed on KEGG's reference pathway by orthology. The organism may not use every step.
Class: Cellular Processes > Cellular community - prokaryotes

## Genes
  Anae109_0376: anthranilate synthase component I [K01657; EC 4.1.3.27]
  Anae109_0375: glutamine amidotransferase of anthranilate synthase [K01658; EC 4.1.3.27]
  Anae109_1710: phospho-2-dehydro-3-deoxyheptonate aldolase [K01626; EC 2.5.1.54]
  Anae109_3094: phospho-2-dehydro-3-deoxyheptonate aldolase [K01626; EC 2.5.1.54]
  Anae109_1305: response regulator receiver protein [K07667]
  Anae109_3104: two component transcriptional regulator, winged helix family [K07667]
  Anae109_4274: response regulator receiver protein [K07667]
  Anae109_1173: Extracellular ligand-binding receptor [K01999]
  Anae109_1455: Extracellular ligand-binding receptor [K01999]
  Anae109_1677: ABC branched-chain amino acid transporter, periplasmic ligand biinding protein [K01999]
  Anae109_4416: Extracellular ligand-binding receptor [K01999]
  Anae109_1174: inner-membrane translocator [K01997]
  Anae109_1454: inner-membrane translocator [K01997]
  Anae109_1676: inner-membrane translocator [K01997]
  Anae109_4415: inner-membrane translocator [K01997]
  Anae109_1175: inner-membrane translocator [K01998]
  Anae109_1453: inner-membrane translocator [K01998]
  Anae109_1675: inner-membrane translocator [K01998]
  Anae109_4414: inner-membrane translocator [K01998]
  Anae109_1176: ABC transporter related [K01995]
  Anae109_1452: ABC transporter related [K01995]
  Anae109_1679: ABC transporter related [K01995]
  Anae109_4413: ABC transporter related [K01995]
  Anae109_1177: ABC transporter related [K01996]
  Anae109_1451: ABC transporter related [K01996]
  Anae109_1678: ABC transporter related [K01996]
  Anae109_4412: ABC transporter related [K01996]
  Anae109_2325: YD repeat protein [K20276]
  Anae109_0968: AMP-dependent synthetase and ligase [K01897; EC 6.2.1.3]
  Anae109_1212: AMP-dependent synthetase and ligase [K01897; EC 6.2.1.3]
  Anae109_1249: AMP-dependent synthetase and ligase [K01897; EC 6.2.1.3]
  Anae109_1510: AMP-dependent synthetase and ligase [K01897; EC 6.2.1.3]
  Anae109_1529: AMP-dependent synthetase and ligase [K01897; EC 6.2.1.3]
  Anae109_2392: AMP-dependent synthetase and ligase [K01897; EC 6.2.1.3]
  Anae109_1521: cyclic nucleotide-binding protein [K10914]
  Anae109_2434: putative transcriptional regulator, Crp/Fnr family [K10914]
  Anae109_2140: GTP cyclohydrolase II [K01497; EC 3.5.4.25]
  Anae109_2731: riboflavin biosynthesis protein RibD [K11752; EC 3.5.4.26, 1.1.1.193]
  Anae109_0326: protein of unknown function DUF606 [K09936]
  Anae109_0567: RND efflux system, outer membrane lipoprotein, NodT family [K18139]
  Anae109_3407: extracellular solute-binding protein family 5 [K02035]
  Anae109_4506: 60 kDa inner membrane insertion protein [K03217]
  Anae109_2227: preprotein translocase, SecE subunit [K03073]
  Anae109_2279: preprotein translocase, SecG subunit [K03075]
  Anae109_1931: preprotein translocase, SecY subunit [K03076]
  Anae109_1322: preprotein translocase, YajC subunit [K03210]
  Anae109_0780: preprotein translocase, SecA subunit [K03070; EC 7.4.2.8]
  Anae109_0718: signal recognition particle-docking protein FtsY [K03110]
  Anae109_3368: signal recognition particle protein [K03106; EC 3.6.5.4]
